One carbon pool by folate - Borreliella lanei
KEGG pathway blan00670
Organism: Borreliella lanei (Prokaryotes > Bacteria > Spirochaetota > Borreliella)
Derived from the reference map by orthology, which does not show that the pathway is active here.
Class: Metabolism > Metabolism of cofactors and vitamins

## C1-unit interconversion, prokaryotes (module M00140, partly present)
1. Tetrahydrofolate <=> 5,10-Methylenetetrahydrofolate. 5,10-Methylenetetrahydrofolate + Glycine + H2O <=> Tetrahydrofolate + L-Serine (R00945, EC 2.1.2.1). Catalysed by glycine hydroxymethyltransferase: glyA (QIA23_03525).
2. 5,10-Methylenetetrahydrofolate <=> 5,10-Methenyltetrahydrofolate. 5,10-Methylenetetrahydrofolate + NADP+ <=> 5,10-Methenyltetrahydrofolate + NADPH (R01220, EC 1.5.1.5). Catalysed by methylenetetrahydrofolate dehydrogenase (NADP+) / methenyltetrahydrofolate cyclohydrolase: QIA23_00655.
3. 5,10-Methenyltetrahydrofolate <=> 10-Formyltetrahydrofolate. 5,10-Methenyltetrahydrofolate + H2O <=> 10-Formyltetrahydrofolate + H+ (R01655, EC 3.5.4.9). Catalysed by methylenetetrahydrofolate dehydrogenase (NADP+) / methenyltetrahydrofolate cyclohydrolase: QIA23_00655.
4. 10-Formyltetrahydrofolate <=> Tetrahydrofolate. Reaction R00943. No gene is listed for this step.

## Further reactions
- L-Methionine => S-Adenosyl-L-methionine. Orthophosphate + Diphosphate + S-Adenosyl-L-methionine <=> ATP + L-Methionine + H2O (R00177, EC 2.5.1.6). Catalysed by S-adenosylmethionine synthetase: metK (QIA23_02365).
- 5,10-Methylenetetrahydrofolate <=> Tetrahydrofolate. 5,10-Methylenetetrahydrofolate + dUMP + NADPH + H+ <=> Tetrahydrofolate + dTMP + NADP+ (R06613, EC 2.1.1.148). Catalysed by thymidylate synthase (FAD): thyX (QIA23_00525).
